Bacterial chemotaxis - Microbacterium albipurpureum
KEGG pathway malp02030
Organism: Microbacterium albipurpureum (Prokaryotes > Bacteria > Actinomycetota > Microbacterium)
Projected from a reference pathway through KEGG orthologs, so not all of it need apply to this organism.
Class: Cellular Processes > Cell motility

Interactions and regulation (reference wiring, genes placed by orthology)
* Maltose activates QSU92_04305 [malE].
* D-Ribose activates QSU92_03785 [rbsB].

Genes
* QSU92_04305: extracellular solute-binding protein [K10108]
* QSU92_03785: substrate-binding domain-containing protein [K10439]
